MapMan bin: Cell wall organisation > pectin > homogalacturonan > modification and degradation
Species: Phyllostachys edulis
Database: MapMan bin assignment (PLAZA 5.0)
Identifier: 21.3.1.2
Parent bin: Cell wall organisation > pectin > homogalacturonan
Child terms with annotated genes: Cell wall organisation > pectin > homogalacturonan > modification and degradation > pectin methylesterase (58)

Cell wall organisation > pectin > homogalacturonan > modification and degradation > pectin methylesterase (58):
PH02Gene00014, PH02Gene02210, PH02Gene02661, PH02Gene03917, PH02Gene04418, PH02Gene07777, PH02Gene07860, PH02Gene08021, PH02Gene09656, PH02Gene09992, PH02Gene10059, PH02Gene10558, PH02Gene10693, PH02Gene10819, PH02Gene12628, PH02Gene13268, PH02Gene13782, PH02Gene14402, PH02Gene14715, PH02Gene14759, PH02Gene15130, PH02Gene16520, PH02Gene16604, PH02Gene16657, PH02Gene17959,
PH02Gene19444, PH02Gene22536, PH02Gene22537, PH02Gene22540, PH02Gene22541, PH02Gene23252, PH02Gene23255, PH02Gene23312, PH02Gene24255, PH02Gene26519, PH02Gene27375, PH02Gene28996, PH02Gene31553, PH02Gene31554, PH02Gene33740, PH02Gene34054, PH02Gene34188, PH02Gene34356, PH02Gene35489, PH02Gene36347, PH02Gene36348, PH02Gene36581, PH02Gene38922, PH02Gene40799, PH02Gene41648,
PH02Gene42333, PH02Gene43120, PH02Gene45177, PH02Gene45672, PH02Gene46671, PH02Gene47384, PH02Gene47654, PH02Gene47938
